Chorismate biosynthesis in Faucicola atlantae

Class: Metabolic intermediate biosynthesis. Proteins placed by automatic annotation (unreviewed entries).

Sub-pathway: chorismate from D-erythrose 4-phosphate and phosphoenolpyruvate
Step 1 of 7: 3-deoxy-7-phosphoheptulonate synthase (EC 2.5.1.54). Genes: A9306_06365 (A0A1B8QGQ8)
  D-erythrose 4-phosphate + phosphoenolpyruvate + H2O = 7-phospho-2-dehydro-3-deoxy-D-arabino-heptonate + phosphate [RHEA:14717]
Step 2 of 7: 3-dehydroquinate synthase (EC 4.2.3.4). Genes: aroB (A9306_01870, A0A1B8Q9Q3)
  7-phospho-2-dehydro-3-deoxy-D-arabino-heptonate = 3-dehydroquinate + phosphate [RHEA:21968]
Step 3 of 7: 3-dehydroquinate dehydratase (EC 4.2.1.10). Genes: aroQ (A9306_03035, A0A1B8QLG6)
  3-dehydroquinate = 3-dehydroshikimate + H2O [RHEA:21096]
Step 4 of 7: shikimate dehydrogenase (NADP(+)) (EC 1.1.1.25). Genes: aroE (A9306_05905, A0A1B8QHT8)
  shikimate + NADP(+) = 3-dehydroshikimate + NADPH + H(+) [RHEA:17737]
Step 5 of 7: shikimate kinase (EC 2.7.1.71). Genes: aroK (A9306_01865, A0A1B8Q9P7)
  shikimate + ATP = 3-phosphoshikimate + ADP + H(+) [RHEA:13121]
Step 6 of 7: 3-phosphoshikimate 1-carboxyvinyltransferase (EC 2.5.1.19). Genes: aroA (A9306_07550, A0A1B8QES4)
  3-phosphoshikimate + phosphoenolpyruvate = 5-O-(1-carboxyvinyl)-3-phosphoshikimate + phosphate [RHEA:21256]
Step 7 of 7: chorismate synthase (EC 4.2.3.5). Genes: aroC (A9306_06505, A0A1B8QGL6)
  5-O-(1-carboxyvinyl)-3-phosphoshikimate = chorismate + phosphate [RHEA:21020]
